Organism: Salicibibacter cibi. Proteins placed by automatic annotation (unreviewed entries).

Member: glycerol-3-phosphate dehydrogenase [NAD(P)(+)] (EC 1.1.1.94); glycerol-3-phosphate dehydrogenase (NAD(+)) (EC 1.1.1.8). Genes: gpsA (HUG20_08105, A0A7T6ZAH8)
  sn-glycerol 3-phosphate + NAD(+) = dihydroxyacetone phosphate + NADH + H(+) [RHEA:11092]
  sn-glycerol 3-phosphate + NADP(+) = dihydroxyacetone phosphate + NADPH + H(+) [RHEA:11096]
Member: heptaprenylglyceryl phosphate synthase (EC 2.5.1.n9). Genes: pcrB (HUG20_05135, A0A7T6ZE73)
  sn-glycerol 1-phosphate + all-trans-heptaprenyl diphosphate = 3-heptaprenyl-sn-glycero-1-phosphate + diphosphate [RHEA:33495]

Pathway: glycerophospholipid metabolism (membrane lipid metabolism) in Salicibibacter cibi.
